Organism: Triticum turgidum
Source: MapMan bin assignment (PLAZA 5.0)

Component Tic55 (2):
TRITD6Av1G209170, TRITD6Bv1G205520

Component Tic62 (1):
TRITD5Bv1G153100

MapMan bin: Protein translocation > chloroplast > inner envelope TIC translocation system > redox regulon complex
Identifier: 23.1.3.5
Parent bin: Protein translocation > chloroplast > inner envelope TIC translocation system
Child terms with annotated genes: Protein translocation > chloroplast > inner envelope TIC translocation system > redox regulon complex > component Tic55 (2); Protein translocation > chloroplast > inner envelope TIC translocation system > redox regulon complex > component Tic62 (1)
